Organism: Marinomonas mediterranea MMB-1. Proteins placed by automatic annotation (unreviewed entries).

Sub-pathway: cob(II)yrinate a,c-diamide from sirohydrochlorin (anaerobic route)
Step 6 of 10: cobalt-precorrin-5B (C(1))-methyltransferase (EC 2.1.1.195). Genes: cbiD (Marme_1237, F2JUU5)
  Co-precorrin-5B + S-adenosyl-L-methionine = Co-precorrin-6A + S-adenosyl-L-homocysteine [RHEA:26285]

Sub-pathway: adenosylcobalamin from cob(II)yrinate a,c-diamide
Step 2 of 7: corrinoid adenosyltransferase (EC 2.5.1.17). Genes: Marme_1938 (F2K2Q4), Marme_3159 (F2K2Y8)
  2 cob(II)yrinate a,c diamide + reduced [electron-transfer flavoprotein] + 2 ATP = 2 adenosylcob(III)yrinate a,c-diamide + 2 triphosphate + oxidized [electron-transfer flavoprotein] + 3 H(+) [RHEA:11528]
  2 cob(II)alamin + reduced [electron-transfer flavoprotein] + 2 ATP = 2 adenosylcob(III)alamin + 2 triphosphate + oxidized [electron-transfer flavoprotein] + 3 H(+) [RHEA:28671]
Step 5 of 7: adenosylcobinamide-phosphate guanylyltransferase (EC 2.7.7.62); adenosylcobinamide kinase (EC 2.7.1.156). Genes: Marme_3453 (F2JTP9)
  adenosylcob(III)inamide phosphate + GTP + H(+) = adenosylcob(III)inamide-GDP + diphosphate [RHEA:22712]
  adenosylcob(III)inamide + GTP = adenosylcob(III)inamide phosphate + GDP + H(+) [RHEA:15765]
  adenosylcob(III)inamide + ATP = adenosylcob(III)inamide phosphate + ADP + H(+) [RHEA:15769]
Step 7 of 7: adenosylcobinamide-GDP ribazoletransferase (EC 2.7.8.26). Genes: cobS (Marme_3162, F2K2Z1)
  alpha-ribazole + adenosylcob(III)inamide-GDP = adenosylcob(III)alamin + GMP + H(+) [RHEA:16049]
  alpha-ribazole 5'-phosphate + adenosylcob(III)inamide-GDP = adenosylcob(III)alamin 5'-phosphate + GMP + H(+) [RHEA:23560]

Not placed at a step:
Other members. Genes: cobD (Marme_3455, F2JTQ1), cobQ (Marme_3456, F2JTQ2), Marme_1238 (F2JUU6), Marme_1239 (F2JUU7), Marme_1240 (F2JUU8), Marme_1241 (F2JUU9), Marme_1274 (F2JVK3), Marme_1275 (F2JVK4)

Pathway: adenosylcobalamin biosynthesis (cofactor biosynthesis) in Marinomonas mediterranea MMB-1.
